# Acarbose and validamycin biosynthesis - Mannheimia sp. USDA-ARS-USMARC-1261
KEGG pathway mvr00525
Organism: Mannheimia sp. USDA-ARS-USMARC-1261 (Prokaryotes > Bacteria > other Gammaproteobacteria > Mannheimia)
Genes are placed on KEGG's reference pathway by orthology. The organism may not use every step.
Class: Metabolism > Biosynthesis of other secondary metabolites

Reactions:
  D-Glucose 1-phosphate => dTDP-glucose. dTTP + D-Glucose 1-phosphate <=> Diphosphate + dTDP-glucose (R02328, EC 2.7.7.24). Catalysed by glucose-1-phosphate thymidylyltransferase: X781_20020.
  dTDP-glucose => dTDP-4-oxo-6-deoxy-D-glucose. dTDP-glucose <=> dTDP-4-oxo-6-deoxy-D-glucose + H2O (R06513, EC 4.2.1.46). Catalysed by dTDP-glucose 4,6-dehydratase: X781_20030.
